glycolysis I (from glucose 6-phosphate)

Organism: Zea mays Oh7B
Source: MaizeGDB_E2P2_Oh7B E2P2 pathway table (computationally predicted pathway/genome database)

Identifier: GLYCOLYSIS
Synonyms: Embden-Meyerhof pathway; Embden-Meyerhof-Parnas pathway; EMP pathway; glycolysis (plastidic)
Pathway class: Glycolysis
Linked pathways: pyruvate -> pyruvate decarboxylation to acetyl CoA -> Amino Acid Biosynthesis; 3-phospho-D-glycerate -> L-serine biosynthesis I; β-D-fructofuranose 6-phosphate -> D-allose degradation -> D-mannose degradation -> D-sorbitol degradation II
Evidence in the reference record: experimental

Summary (from the reference record of this pathway):
General Information: The glycolysis pathway represented here is also known as the 'Embden-Meyerhof-Parnas pathway'. First identified in yeast cells and mammalian tissue, it is now also seen as the 'central' metabolic pathway in plants, and can be found, if at least in part, in all organisms. Glycolysis has evolved as a catabolic anaerobic pathway that fulfills two essential functions: i) it oxidizes hexoses to generate ATP, reductants and pyruvate, and ii) it is an amphibolic pathway (pathway that involves both catabolism and anabolism) because it can reversibly produce hexoses from various low-molecular weight molecules. The ultimate purpose of the pathway is to convert carbon in its reduced form in storage carbohydrates (e.g. glycogen, starch and simpler carbohydrates such as sucrose, D-glucose and D-galactose). In plants, glycolysis is the predominant pathway fueling respiration (see TCA cycle II (plants and fungi)) because, unlike animal mitochondria, plant mitochondria rarely respire fatty acids. In plants, this pathway occurs in two different subcellular locations: the cytosol and plastids, which are the sites of sucrose degradation III (sucrose invertase) and starch degradation I, respectively. Whereas the plastidic glycolysis pathway (this pathway) is identical to the conventional microbial glycolysis, the cytosolic pathway (see glycolysis IV (plant cytosol)) is slightly modified. These pathways can interact with one another though the action of highly selective transporters present in the inner plastid envelope. In chloroplasts in the dark, as well as in plastids of non-photosynthetic tissues, the primary function of glycolysis I (from glucose 6-phosphate) is the degradation of starch to generate carbon skeletons, reductants and ATP for anabolic pathways such as that of fatty acid biosynthesis initiation I via pyruvate decarboxylation to acetyl CoA. In the cytosol, the same products are generated from the degradation of sucrose via glycolysis IV (plant cytosol). In developing oil seeds, phosphoenoylpyruvate derived from glycolysis IV (plant cytosol) is transported from the cytosol to plastids, where it is further converted to pyruvate then acetyl-CoA to fuel fatty acid and oil biosynthesis[PMID 17892448, 17557808]. The pathway starts with β-D-glucose 6-phosphate, which is made available from a variety of sources (in the plant plastids, it results from starch degradation I). The first committed step of glycolysis is the reversible conversion of β-D-glucose 6-phosphate into β-D-fructofuranose 6-phosphate by an hexose phosphate isomerase, which changes the pyranose configuration of glucose into the furanose configuration of fructose. The second step is catalyzed by a phosphofructokinase in the presence of ATP; this step is irreversible (in the cytosol of plants, see sucrose degradation III (sucrose invertase), an alternative enzyme uses diphosphate instead of ATP). The third step is catalyzed by an aldolase which cleaves fructose 1,6-bisphosphate into interconvertable (they are keto-enol tautomers) two three-carbon fragments: D-glyceraldehyde 3-phosphate and dihydroxyacetone phosphate. The interconversion of these tautomers is facilitated by a triose phosphate isomerase. The following reaction, which adds one phosphate residue to D-glyceraldehyde 3-phosphate to form 1,3-bisphospho-D-glycerate, is freely reversible and requires NAD+ and phosphate. The next step releases one molecule of ATP during the conversion of 1,3-bisphospho-D-glycerate into 3-phospho-D-glycerate by a Mg2+-dependent glyceraldehyde-3-phosphate kinase. The next step requires little energy change and leads to the reversible transfer of a phosphate group from the 3- to the 2-hydroxyl group of glycerate, leading to the formation of 2-phospho-D-glycerate. The removal of a molecule of water by an enolase in the presence of Mg2+ converts 2-phospho-D-glycerate into phosphoenolpyruvate (PEP). The final step of glycolysis involves the ketolization of PEP to pyruvate by a pyruvate kinase, leading to the release of a molecule of ATP. Note on the sucrose-starch relationship: Sucrose and starch biosyntheses are compartmentalized. Sucrose is synthesized in the cytosol, whereas starch is produced in the plastids. The two metabolic route intersect however at the level of 3-phospho-D-glycerate, which can be translocated across the chloroplast membrane via a 3PGA/Pi translocator.

Reaction steps:
1. an [HPr protein]-Nπ-phospho-L-histidine [in] + D-glucopyranose [out] => D-glucopyranose 6-phosphate [in] + an [HPr]-L-histidine [in] (EC 2.7.1.199; TRANS-RXN-157; location: inner membrane (sensu Gram-negative Bacteria))
   no enzyme is linked to this step in the database
2. α-D-glucose 6-phosphate <=> β-D-fructofuranose 6-phosphate (EC 5.3.1.9; PGLUCISOM-RXN)
   enzyme: glucose-6-phosphate isomerase, encoded by Zm00038ab060970, Zm00038ab066550, Zm00038ab103260, Zm00038ab323110
3. ATP + β-D-fructofuranose 6-phosphate => H+ + ADP + β-D-fructofuranose 1,6-bisphosphate (EC 2.7.1.11; 6PFRUCTPHOS-RXN)
   enzyme: 6-phosphofructokinase, encoded by Zm00038ab005450, Zm00038ab042340, Zm00038ab049910, Zm00038ab076340, Zm00038ab101710, Zm00038ab105180, Zm00038ab123670, Zm00038ab129510, Zm00038ab156890, Zm00038ab277260, Zm00038ab290770, Zm00038ab300260, Zm00038ab341950, Zm00038ab345260, Zm00038ab358290, Zm00038ab392730, Zm00038ab435380
4. β-D-fructofuranose 1,6-bisphosphate <=> glycerone phosphate + D-glyceraldehyde 3-phosphate (EC 4.1.2.13; F16ALDOLASE-RXN)
   enzyme: fructose-bisphosphate aldolase, encoded by Zm00038ab010770, Zm00038ab012680, Zm00038ab027310, Zm00038ab041710, Zm00038ab043410, Zm00038ab128790, Zm00038ab146920, Zm00038ab150720, Zm00038ab161890, Zm00038ab174620, Zm00038ab204060, Zm00038ab342640, Zm00038ab373420, Zm00038ab383480, Zm00038ab403390
5. glycerone phosphate <=> D-glyceraldehyde 3-phosphate (EC 5.3.1.1; TRIOSEPISOMERIZATION-RXN)
   enzyme: triose-phosphate isomerase, encoded by Zm00038ab105820, Zm00038ab108540, Zm00038ab127080, Zm00038ab209720, Zm00038ab266080, Zm00038ab308610, Zm00038ab327460, Zm00038ab343730, Zm00038ab354010, Zm00038ab376280
6. D-glyceraldehyde 3-phosphate + phosphate + NAD+ <=> H+ + 3-phospho-D-glyceroyl phosphate + NADH (EC 1.2.1.12; GAPOXNPHOSPHN-RXN)
   enzyme: glyceraldehyde-3-phosphate dehydrogenase (phosphorylating), encoded by Zm00038ab082660, Zm00038ab176060, Zm00038ab186570, Zm00038ab210760, Zm00038ab237670, Zm00038ab251190, Zm00038ab260450, Zm00038ab266750, Zm00038ab381330, Zm00038ab434740, Zm00038ab434820, Zm00038ab434870
   follows step 4
7. 3-phospho-D-glyceroyl phosphate + ADP <=> 3-phospho-D-glycerate + ATP (EC 2.7.2.3; PHOSGLYPHOS-RXN)
   enzyme: phosphoglycerate kinase, encoded by Zm00038ab048820, Zm00038ab153240, Zm00038ab237600, Zm00038ab298370, Zm00038ab360760
8. 3-phospho-D-glycerate <=> 2-phospho-D-glycerate (EC 5.4.2.11; RXN-15513)
   enzyme: phosphoglycerate mutase (2,3-diphosphoglycerate-dependent), encoded by Zm00038ab019650, Zm00038ab091220, Zm00038ab129410, Zm00038ab173260, Zm00038ab197350, Zm00038ab273010, Zm00038ab428110
9. 2-phospho-D-glycerate <=> phosphoenolpyruvate + H2O (EC 4.2.1.11; 2PGADEHYDRAT-RXN)
   enzyme: phosphopyruvate hydratase, encoded by Zm00038ab012380, Zm00038ab028070, Zm00038ab101050, Zm00038ab223990, Zm00038ab259070, Zm00038ab276490, Zm00038ab285430, Zm00038ab318640, Zm00038ab355760, Zm00038ab393750, Zm00038ab414790
10. H+ + phosphoenolpyruvate + ADP => pyruvate + ATP (EC 2.7.1.40; PEPDEPHOS-RXN)
   enzyme: pyruvate kinase, encoded by Zm00038ab024990, Zm00038ab053590, Zm00038ab062540, Zm00038ab067990, Zm00038ab131580, Zm00038ab160920, Zm00038ab171300, Zm00038ab199770, Zm00038ab308250, Zm00038ab381900, Zm00038ab407340, Zm00038ab444250

Alternative and reverse reactions (not steps of the forward route):
- reverse (gluconeogenic) reaction: β-D-fructofuranose 1,6-bisphosphate + H2O => β-D-fructofuranose 6-phosphate + phosphate (EC 3.1.3.11; F16BDEPHOS-RXN; location: periplasm (sensu Gram-negative Bacteria), cytosol)
   enzyme: fructose-bisphosphatase, encoded by Zm00038ab012420, Zm00038ab149430, Zm00038ab356690, Zm00038ab406440
- reverse (gluconeogenic) reaction: H2O + pyruvate + ATP <=> 2 H+ + phosphate + phosphoenolpyruvate + AMP (EC 2.7.9.2; PEPSYNTH-RXN)
   no enzyme is linked to this step in the database
- alternative to step 8: 3-phospho-D-glycerate <=> 2-phospho-D-glycerate (EC 5.4.2.12; 3PGAREARR-RXN)
   enzyme: phosphoglycerate mutase (2,3-diphosphoglycerate-independent), encoded by Zm00038ab016350, Zm00038ab031880, Zm00038ab037520, Zm00038ab041610, Zm00038ab041620, Zm00038ab140550, Zm00038ab152400, Zm00038ab282810, Zm00038ab345690, Zm00038ab377330, Zm00038ab385990, Zm00038ab439950

Genes (109): Zm00038ab012420, Zm00038ab149430, Zm00038ab356690, Zm00038ab406440, Zm00038ab060970, Zm00038ab066550, Zm00038ab103260, Zm00038ab323110, Zm00038ab005450, Zm00038ab042340, Zm00038ab049910, Zm00038ab076340, Zm00038ab101710, Zm00038ab105180, Zm00038ab123670, Zm00038ab129510, Zm00038ab156890, Zm00038ab277260, Zm00038ab290770, Zm00038ab300260, Zm00038ab341950, Zm00038ab345260, Zm00038ab358290, Zm00038ab392730, Zm00038ab435380, Zm00038ab010770, Zm00038ab012680, Zm00038ab027310, Zm00038ab041710, Zm00038ab043410, Zm00038ab128790, Zm00038ab146920, Zm00038ab150720, Zm00038ab161890, Zm00038ab174620, Zm00038ab204060, Zm00038ab342640, Zm00038ab373420, Zm00038ab383480, Zm00038ab403390, Zm00038ab105820, Zm00038ab108540, Zm00038ab127080, Zm00038ab209720, Zm00038ab266080, Zm00038ab308610, Zm00038ab327460, Zm00038ab343730, Zm00038ab354010, Zm00038ab376280, Zm00038ab082660, Zm00038ab176060, Zm00038ab186570, Zm00038ab210760, Zm00038ab237670, Zm00038ab251190, Zm00038ab260450, Zm00038ab266750, Zm00038ab381330, Zm00038ab434740, Zm00038ab434820, Zm00038ab434870, Zm00038ab048820, Zm00038ab153240, Zm00038ab237600, Zm00038ab298370, Zm00038ab360760, Zm00038ab019650, Zm00038ab091220, Zm00038ab129410, Zm00038ab173260, Zm00038ab197350, Zm00038ab273010, Zm00038ab428110, Zm00038ab016350, Zm00038ab031880, Zm00038ab037520, Zm00038ab041610, Zm00038ab041620, Zm00038ab140550, Zm00038ab152400, Zm00038ab282810, Zm00038ab345690, Zm00038ab377330, Zm00038ab385990, Zm00038ab439950, Zm00038ab012380, Zm00038ab028070, Zm00038ab101050, Zm00038ab223990, Zm00038ab259070, Zm00038ab276490, Zm00038ab285430, Zm00038ab318640, Zm00038ab355760, Zm00038ab393750, Zm00038ab414790, Zm00038ab024990, Zm00038ab053590, Zm00038ab062540, Zm00038ab067990, Zm00038ab131580, Zm00038ab160920, Zm00038ab171300, Zm00038ab199770, Zm00038ab308250, Zm00038ab381900, Zm00038ab407340, Zm00038ab444250
